Polypeptide chain elongation in Nonomuraea rhodomycinica

Class: Protein biosynthesis. Proteins placed by automatic annotation (unreviewed entries).

Other members. Genes: efp (HT134_07040, A0A7Y6M9S0)
